Organism: Azomonas agilis. Proteins placed by automatic annotation (unreviewed entries).

Sub-pathway: CoA from (R)-pantothenate
Step 1 of 5: pantothenate kinase (EC 2.7.1.33). Genes: coaX (LX59_01803, A0A562I2I1)
  (R)-pantothenate + ATP = (R)-4'-phosphopantothenate + ADP + H(+) [RHEA:16373]
Step 3 of 5: phosphopantothenoylcysteine decarboxylase (EC 4.1.1.36); phosphopantothenate--cysteine ligase (CTP) (EC 6.3.2.5). Genes: coaBC (LX59_02216, A0A562I142)
  N-[(R)-4-phosphopantothenoyl]-L-cysteine + H(+) = (R)-4'-phosphopantetheine + CO2 [RHEA:16793]
  (R)-4'-phosphopantothenate + L-cysteine + CTP = N-[(R)-4-phosphopantothenoyl]-L-cysteine + CMP + diphosphate + H(+) [RHEA:19397]
Step 4 of 5: pantetheine-phosphate adenylyltransferase (EC 2.7.7.3). Genes: coaD (LX59_02630, A0A562I0P7)
  (R)-4'-phosphopantetheine + ATP + H(+) = 3'-dephospho-CoA + diphosphate [RHEA:19801]
Step 5 of 5: dephospho-CoA kinase (EC 2.7.1.24). Genes: coaE (LX59_01242, A0A562IZ82)
  3'-dephospho-CoA + ATP = ADP + CoA + H(+) [RHEA:18245]

Pathway: coenzyme A biosynthesis (cofactor biosynthesis) in Azomonas agilis.
